# Lipid metabolism > sphingolipid biosynthesis > sphingobase hydroxylase (SBH)

Organism: Gossypium hirsutum
Source: MapMan bin assignment (PLAZA 5.0)

Genes assigned to this bin (12):
- Gohir.D12G168400
- Gohir.D02G125000
- Gohir.D06G114700
- Gohir.D02G125100
- Gohir.A03G100200
- Gohir.A03G098000
- Gohir.A03G100000
- Gohir.D02G125300
- Gohir.A06G111000
- Gohir.A03G100100
- Gohir.A12G165300
- Gohir.D02G125200

Identifier: 5.4.4
Parent bin: Lipid metabolism > sphingolipid biosynthesis
